L-arginine degradation via ADI pathway in Kribbella steppae

Class: Amino-acid degradation. Proteins placed by automatic annotation (unreviewed entries).

Sub-pathway: carbamoyl phosphate from L-arginine
Step 1 of 2: arginine deiminase (EC 3.5.3.6). Genes: arcA (EV652_108460, A0A4R2HDP5)
  L-arginine + H2O = L-citrulline + NH4(+) [RHEA:19597]
